Malonyl-CoA biosynthesis in Flavobacterium psychrophilum JIP02/86

Class: Lipid metabolism. Proteins placed by automatic annotation (unreviewed entries).

Sub-pathway: malonyl-CoA from acetyl-CoA
Step 1 of 1: biotin carboxylase (EC 6.3.4.14). Genes: accC (FP2377, A6H258)
  N(6)-biotinyl-L-lysyl-[protein] + hydrogencarbonate + ATP = N(6)-carboxybiotinyl-L-lysyl-[protein] + ADP + phosphate + H(+) [RHEA:13501]
